L-asparagine biosynthesis in Xenorhabdus nematophila ATCC 19061

Class: Amino-acid biosynthesis. Proteins placed by automatic annotation (unreviewed entries).

Sub-pathway: L-asparagine from L-aspartate (ammonia route)
Step 1 of 1: aspartate--ammonia ligase (EC 6.3.1.1). Genes: asnA (XNC1_0037, D3VG40)
  L-aspartate + NH4(+) + ATP = L-asparagine + AMP + diphosphate + H(+) [RHEA:11372]
